Organism: Alteromonas marina. Proteins placed by automatic annotation (unreviewed entries).

Member: glucuronate isomerase (EC 5.3.1.12). Genes: uxaC (RJ41_02395, A0A0B3ZGH0)
  D-glucuronate = D-fructuronate [RHEA:13049]
  aldehydo-D-galacturonate = keto-D-tagaturonate [RHEA:27702]

Pathway: pentose and glucuronate interconversion (carbohydrate metabolism) in Alteromonas marina.
